Guanine degradation in Brucella gallinifaecis

Class: Purine metabolism. Proteins placed by automatic annotation (unreviewed entries).

Sub-pathway: xanthine from guanine
Step 1 of 1: guanine deaminase (EC 3.5.4.3). Genes: guaD (FHY56_06135, A0A502BRC8)
  guanine + H2O + H(+) = xanthine + NH4(+) [RHEA:14665]
